RNA biosynthesis > RNA polymerase II-dependent transcription > transcription initiation > basal transcription factor (TFIIb)
Davidia involucrata, MapMan bin assignment (PLAZA 5.0)

Identifier: 15.3.3.2
Parent bin: RNA biosynthesis > RNA polymerase II-dependent transcription > transcription initiation

Genes assigned to this bin (5):
- Dinv39630
- Dinv12405
- Dinv30993
- Dinv31110
- Dinv24903
